AGORA2 Lachnospiraceae nov ERR1022390: Propanoate metabolism
Organism: Lachnospiraceae nov ERR1022390
3 reactions and 6 genes.
Reactions are grouped by the subsystem they have in other AGORA2 strains.

reaction | equation | compartment | EC | gene rule | PMID
AACOAT: Acetoacetyl Coenzyme A:Acetate Coa-Transferase | Acetoacetate + ATP + CoA → Acetoacetyl-CoA + AMP + Diphosphate | cytoplasm | 6.2.1.16 | ERR1022390.contigs.RAST.CDS.2493 and unknown gene | -
OBTFL: 2-Oxobutanoate formate lyase | 2-Oxobutanoate + CoA → Formate + Propanoyl-CoA | cytoplasm | 2.3.1.54 | ERR1022390.contigs.RAST.CDS.944 or ERR1022390.contigs.RAST.CDS.345 or ERR1022390.contigs.RAST.CDS.1846 | -
PPAKr: Propionate kinase | ADP + Propanoyl phosphate ⇌ ATP + Propionate | cytoplasm | 2.7.2.1 | ERR1022390.contigs.RAST.CDS.2550 or ERR1022390.contigs.RAST.CDS.3366 | -

Genes: ERR1022390.contigs.RAST.CDS.2493, ERR1022390.contigs.RAST.CDS.944, ERR1022390.contigs.RAST.CDS.345, ERR1022390.contigs.RAST.CDS.1846, ERR1022390.contigs.RAST.CDS.2550, ERR1022390.contigs.RAST.CDS.3366